Glycolysis in Aspergillus mulundensis

Class: Carbohydrate degradation. Proteins placed by automatic annotation (unreviewed entries).

Sub-pathway: D-glyceraldehyde 3-phosphate and glycerone phosphate from D-glucose
Step 1 of 4: hexokinase (EC 2.7.1.1). Genes: DSM5745_07376 (A0A3D8RLE1)
  a D-hexose + ATP = a D-hexose 6-phosphate + ADP + H(+) [RHEA:22740]
  D-fructose + ATP = D-fructose 6-phosphate + ADP + H(+) [RHEA:16125]
Step 2 of 4: glucose-6-phosphate isomerase (EC 5.3.1.9). Genes: pgi (DSM5745_02404, A0A3D8SWJ1)
  alpha-D-glucose 6-phosphate = beta-D-fructose 6-phosphate [RHEA:11816]
Step 3 of 4: 6-phosphofructokinase (EC 2.7.1.11). Genes: DSM5745_03622 (A0A3D8SKX8)
  beta-D-fructose 6-phosphate + ATP = beta-D-fructose 1,6-bisphosphate + ADP + H(+) [RHEA:16109]
Step 4 of 4: fructose-bisphosphate aldolase (EC 4.1.2.13). Genes: DSM5745_09972 (A0A3D8QS93), DSM5745_05709 (A0A3D8RXR9), DSM5745_04743 (A0A3D8S4K9), DSM5745_03189 (A0A3D8SJP3)
  beta-D-fructose 1,6-bisphosphate = D-glyceraldehyde 3-phosphate + dihydroxyacetone phosphate [RHEA:14729]

Sub-pathway: D-glyceraldehyde 3-phosphate from glycerone phosphate
Step 1 of 1: triose-phosphate isomerase (EC 5.3.1.1). Genes: DSM5745_10269 (A0A3D8QNA1), DSM5745_02560 (A0A3D8SWU4)
  D-glyceraldehyde 3-phosphate = dihydroxyacetone phosphate [RHEA:18585]

Sub-pathway: pyruvate from D-glyceraldehyde 3-phosphate
Step 1 of 5: glyceraldehyde-3-phosphate dehydrogenase (NAD(P)(+)) (phosphorylating) (EC 1.2.1.59). Genes: DSM5745_09358 (A0A3D8R0B9)
  D-glyceraldehyde 3-phosphate + phosphate + NADP(+) = (2R)-3-phospho-glyceroyl phosphate + NADPH + H(+) [RHEA:10296]
Step 1 of 5: glyceraldehyde-3-phosphate dehydrogenase (phosphorylating) (EC 1.2.1.12); glyceraldehyde-3-phosphate dehydrogenase (NAD(P)(+)) (phosphorylating) (EC 1.2.1.59). Genes: DSM5745_00171 (A0A3D8T2V5)
  D-glyceraldehyde 3-phosphate + phosphate + NAD(+) = (2R)-3-phospho-glyceroyl phosphate + NADH + H(+) [RHEA:10300]
Step 3 of 5: phosphoglycerate mutase (2,3-diphosphoglycerate-dependent) (EC 5.4.2.11); phosphoglycerate mutase (2,3-diphosphoglycerate-independent) (EC 5.4.2.12). Genes: DSM5745_03422 (A0A3D8SKC7)
  (2R)-2-phosphoglycerate = (2R)-3-phosphoglycerate [RHEA:15901]
Step 4 of 5: phosphopyruvate hydratase (EC 4.2.1.11). Genes: DSM5745_10793 (A0A3D8QET2)
  (2R)-2-phosphoglycerate = phosphoenolpyruvate + H2O [RHEA:10164]
Step 5 of 5: pyruvate kinase (EC 2.7.1.40). Genes: DSM5745_08803 (A0A3D8R4R2)
  pyruvate + ATP = phosphoenolpyruvate + ADP + H(+) [RHEA:18157]

Not placed at a step:
Other members. Genes: DSM5745_07805 (A0A3D8RF03), DSM5745_05510 (A0A3D8RXC9), DSM5745_00585 (A0A3D8T3Y2)
